A KEGG organism pathway
Organism: Croceibacter atlanticus (Prokaryotes > Bacteria > Bacteroidota > Croceibacter)
Derived from the reference map by orthology, which does not show that the pathway is active here.

Genes:
CA2559_07530: chaperone protein HtpG [K04079]
CA2559_06090: small heat shock protein [K13993]

This pathway is Protein processing in endoplasmic reticulum - Croceibacter atlanticus.
KEGG pathway cat04141
Class: Genetic Information Processing > Folding, sorting and degradation

The endoplasmic reticulum (ER) is a subcellular organelle where proteins are folded with the help of lumenal chaperones. Newly synthesized peptides enter the ER via the sec61 pore and are glycosylated. Correctly folded proteins are packaged into transport vesicles that shuttle them to the Golgi complex. Misfolded proteins are retained within the ER lumen in complex with molecular chaperones. Proteins that are terminally misfolded bind to BiP and are directed toward degradation through the proteasome in a process called ER-associated degradation (ERAD). Accumulation of misfolded proteins in the ER causes ER stress and activates a signaling pathway called the unfolded protein response (UPR). In certain severe situations, however, the protective mechanisms activated by the UPR are not sufficient to restore normal ER function and cells die by apoptosis.
